Styrene degradation - Providencia rustigianii
KEGG pathway prj00643
Organism: Providencia rustigianii (Prokaryotes > Bacteria > Enterobacteria > Providencia)
Projected from a reference pathway through KEGG orthologs, so not all of it need apply to this organism.
Class: Metabolism > Xenobiotics biodegradation and metabolism

[Reactions]
Phenylacetaldehyde => Phenylacetic acid. Phenylacetaldehyde + NAD+ + H2O <=> Phenylacetic acid + NADH + H+ (R02536, EC 1.2.1.39). Catalysed by phenylacetaldehyde dehydrogenase: feaB (NCTC6933_00668).
Phenylacetonitrile => Phenylacetic acid. Phenylacetonitrile + 2 H2O <=> Phenylacetic acid + Ammonia (R07855, EC 3.5.5.1). Catalysed by nitrilase: nitA (NCTC6933_00565).
